# Biotin metabolism - Methanocaldococcus bathoardescens
KEGG pathway mjh00780
Organism: Methanocaldococcus bathoardescens (Prokaryotes > Archaea > Methanobacteriota > Methanocaldococcus)
Genes are placed on KEGG's reference pathway by orthology. The organism may not use every step.
Class: Metabolism > Metabolism of cofactors and vitamins

[Biotin biosynthesis, pimeloyl-ACP/CoA => biotin (module M00123, complete in this genome)]
1. Pimeloyl-[acyl-carrier protein] => 8-Amino-7-oxononanoate. Pimeloyl-[acyl-carrier protein] + L-Alanine <=> 8-Amino-7-oxononanoate + Acyl-carrier protein + CO2 (R10124, EC 2.3.1.47). Catalysed by 8-amino-7-oxononanoate synthase: JH146_0328.
2. New starting compound: Pimeloyl-CoA => 8-Amino-7-oxononanoate. Pimeloyl-CoA + L-Alanine <=> 8-Amino-7-oxononanoate + CoA + CO2 (R03210, EC 2.3.1.47). Catalysed by 8-amino-7-oxononanoate synthase: JH146_0328.
3. 8-Amino-7-oxononanoate => 7,8-Diaminononanoate. S-Adenosyl-L-methionine + 8-Amino-7-oxononanoate <=> S-Adenosyl-4-methylthio-2-oxobutanoate + 7,8-Diaminononanoate (R03231, EC 2.6.1.62). Catalysed by adenosylmethionine---8-amino-7-oxononanoate aminotransferase: JH146_0326.
4. 7,8-Diaminononanoate => Dethiobiotin. ATP + 7,8-Diaminononanoate + CO2 <=> ADP + Orthophosphate + Dethiobiotin (R03182, EC 6.3.3.3). Catalysed by dethiobiotin synthetase: JH146_0327.
5. Dethiobiotin => Biotin. Dethiobiotin + Sulfur donor + 2 S-Adenosyl-L-methionine + 2 e- + 2 H+ <=> Biotin + 2 L-Methionine + 2 5'-Deoxyadenosine (R01078, EC 2.8.1.6). Catalysed by biotin synthase: JH146_0146.

[Further reactions]
Pimelate => Pimeloyl-CoA. ATP + Pimelate + CoA <=> AMP + Diphosphate + Pimeloyl-CoA (R03209, EC 6.2.1.14). Catalysed by 6-carboxyhexanoate--CoA ligase: JH146_0329.
8-Amino-7-(carboxyamino)nonanoate => Dethiobiotin. 8-Amino-7-(carboxyamino)nonanoate + ATP <=> Dethiobiotin + ADP + Orthophosphate (R12934, EC 6.3.3.3). Catalysed by dethiobiotin synthetase: JH146_0327.
Biotin => Biotinyl-5'-AMP. ATP + Biotin <=> Diphosphate + Biotinyl-5'-AMP (R01074, EC 6.3.4.15). Catalysed by BirA family transcriptional regulator, biotin operon repressor / biotin---[acetyl-CoA-carboxylase] ligase: JH146_0018.
Biotinyl-5'-AMP => Holo-[carboxylase]. Biotinyl-5'-AMP + Apo-[carboxylase] <=> AMP + Holo-[carboxylase] (R05145, EC 6.3.4.15). Catalysed by BirA family transcriptional regulator, biotin operon repressor / biotin---[acetyl-CoA-carboxylase] ligase: JH146_0018.

[Modules complete in this genome]
Biotin biosynthesis, pimeloyl-ACP/CoA => biotin (M00123)
Biotin biosynthesis, BioW pathway, pimelate => pimeloyl-CoA => biotin (M00577)
